Organism: Zostera marina
Source: MapMan bin assignment (PLAZA 5.0)

Genes assigned to this bin (2):
- Zosma05g25090
- Zosma04g04550

MapMan bin: Photosynthesis > photophosphorylation > linear electron flow > ferredoxin-NADP reductase (FNR) activity > FNR membrane-tethering > FNR-recruitment protein (TROL)
Identifier: 1.1.5.2.2.1
Parent bin: Photosynthesis > photophosphorylation > linear electron flow > ferredoxin-NADP reductase (FNR) activity > FNR membrane-tethering
